Organism: Microbacterium immunditiarum. Proteins placed by automatic annotation (unreviewed entries).

Other members. Genes: BJ991_003064 (A0A7Y9KKT3)

Pathway: dTDP-L-rhamnose biosynthesis (carbohydrate biosynthesis) in Microbacterium immunditiarum.
